Glycerophospholipid metabolism in Oribacterium parvum ACB1

Class: Membrane lipid metabolism. Proteins placed by automatic annotation (unreviewed entries).

Member: glycerol-3-phosphate dehydrogenase [NAD(P)(+)] (EC 1.1.1.94); glycerol-3-phosphate dehydrogenase (NAD(+)) (EC 1.1.1.8). Genes: gpsA (HMPREF9625_00383, G9WM00)
  sn-glycerol 3-phosphate + NAD(+) = dihydroxyacetone phosphate + NADH + H(+) [RHEA:11092]
  sn-glycerol 3-phosphate + NADP(+) = dihydroxyacetone phosphate + NADPH + H(+) [RHEA:11096]
